Isopentenyl diphosphate biosynthesis via mevalonate pathway in Notothenia coriiceps

Class: Isoprenoid biosynthesis. Proteins placed by automatic annotation (unreviewed entries).

Sub-pathway: isopentenyl diphosphate from (R)-mevalonate
Step 1 of 3: mevalonate kinase (EC 2.7.1.36). Genes: mvk (A0A6I9MRZ0)
  (R)-mevalonate + ATP = (R)-5-phosphomevalonate + ADP + H(+) [RHEA:17065]
